Serotonin biosynthesis in Psophia crepitans

Class: Aromatic compound metabolism. Proteins placed by automatic annotation (unreviewed entries).

Sub-pathway: serotonin from L-tryptophan
Step 1 of 2: tryptophan 5-monooxygenase (EC 1.14.16.4). Genes: Tph1 (PSOCRE_R00519, A0A7K9XJI2), Tph2 (PSOCRE_R00700, A0A7K9XPL1)
  (6R)-L-erythro-5,6,7,8-tetrahydrobiopterin + L-tryptophan + O2 = 5-hydroxy-L-tryptophan + (4aS,6R)-4a-hydroxy-L-erythro-5,6,7,8-tetrahydrobiopterin [RHEA:16709]
